L-arginine biosynthesis in Anoxybacillus thermarum

Class: Amino-acid biosynthesis. Proteins placed by automatic annotation (unreviewed entries).

Sub-pathway: N(2)-acetyl-L-ornithine from L-glutamate
Step 1 of 4: amino-acid N-acetyltransferase (EC 2.3.1.1); glutamate N-acetyltransferase (EC 2.3.1.35). Genes: argJ (LH47_01563, A0A0D0RRT8)
  L-glutamate + acetyl-CoA = N-acetyl-L-glutamate + CoA + H(+) [RHEA:24292]
  N(2)-acetyl-L-ornithine + L-glutamate = N-acetyl-L-glutamate + L-ornithine [RHEA:15349]
Step 2 of 4: acetylglutamate kinase (EC 2.7.2.8). Genes: argB (LH47_01564, A0A0D0Q8Q5)
  N-acetyl-L-glutamate + ATP = N-acetyl-L-glutamyl 5-phosphate + ADP [RHEA:14629]
Step 3 of 4: N-acetyl-gamma-glutamyl-phosphate reductase (EC 1.2.1.38). Genes: argC (LH47_01562, A0A0D0S0D1)
  N-acetyl-L-glutamate 5-semialdehyde + phosphate + NADP(+) = N-acetyl-L-glutamyl 5-phosphate + NADPH + H(+) [RHEA:21588]
Step 4 of 4: acetylornithine transaminase (EC 2.6.1.11). Genes: argD (LH47_01565, A0A0D0QY76)
  N(2)-acetyl-L-ornithine + 2-oxoglutarate = N-acetyl-L-glutamate 5-semialdehyde + L-glutamate [RHEA:18049]

Sub-pathway: carbamoyl phosphate from bicarbonate
Step 1 of 1: carbamoyl-phosphate synthase (glutamine-hydrolyzing) (EC 6.3.5.5). Genes: carA (LH47_00060, A0A0D0RW40), carA (LH47_01566, A0A0D0RYG5)
  hydrogencarbonate + L-glutamine + 2 ATP + H2O = carbamoyl phosphate + L-glutamate + 2 ADP + phosphate + 2 H(+) [RHEA:18633]
  L-glutamine + H2O = L-glutamate + NH4(+) [RHEA:15889]
Step 1 of 1: carbamoyl-phosphate synthase (glutamine-hydrolyzing) (EC 6.3.5.5); carbamoyl-phosphate synthase (ammonia) (EC 6.3.4.16). Genes: carB (LH47_00061, A0A0D0QCJ9), carB (LH47_01567, A0A0D0S0D8)
  hydrogencarbonate + L-glutamine + 2 ATP + H2O = carbamoyl phosphate + L-glutamate + 2 ADP + phosphate + 2 H(+) [RHEA:18633]
  hydrogencarbonate + NH4(+) + 2 ATP = carbamoyl phosphate + 2 ADP + phosphate + 2 H(+) [RHEA:18029]

Sub-pathway: L-arginine from L-ornithine and carbamoyl phosphate
Step 2 of 3: argininosuccinate synthase (EC 6.3.4.5). Genes: argG (LH47_01083, A0A0D0RZM3)
  L-citrulline + L-aspartate + ATP = 2-(N(omega)-L-arginino)succinate + AMP + diphosphate + H(+) [RHEA:10932]
Step 3 of 3: argininosuccinate lyase (EC 4.3.2.1). Genes: argH (LH47_01084, A0A0D0S1I9)
  2-(N(omega)-L-arginino)succinate = fumarate + L-arginine [RHEA:24020]

Not placed at a step:
Other members. Genes: argR (LH47_00292, A0A0D0RVK1)
